Organism: Oryza sativa Kitaake
Source: MapMan bin assignment (PLAZA 5.0)

Genes assigned to this bin (6):
OsKitaake12g044400, OsKitaake02g197600, OsKitaake04g005900, OsKitaake02g327800, OsKitaake04g122900, OsKitaake06g098700

MapMan bin: RNA biosynthesis > transcriptional regulation > transcription factor (E2F)
Identifier: 15.5.10
Parent bin: RNA biosynthesis > transcriptional regulation
